Hydrogen sulfide biosynthesis in Acidiferrobacter thiooxydans

Class: Sulfur metabolism. Proteins placed by automatic annotation (unreviewed entries).

Sub-pathway: sulfite from sulfate
Step 1 of 3: sulfate adenylyltransferase (EC 2.7.7.4). Genes: sat (C4900_13410, A0A1C2FYA8)
  sulfate + ATP + H(+) = adenosine 5'-phosphosulfate + diphosphate [RHEA:18133]
Step 2 of 3: adenylyl-sulfate kinase (EC 2.7.1.25). Genes: cysC (C4900_08770, A0A368HFC6)
  adenosine 5'-phosphosulfate + ATP = 3'-phosphoadenylyl sulfate + ADP + H(+) [RHEA:24152]
